MapMan bin: Coenzyme metabolism > iron-sulfur cluster assembly machinery > mitochondrial ISC system > transfer phase
Species: Petunia axillaris
Database: MapMan bin assignment (PLAZA 5.0)
Identifier: 7.11.2.2
Parent bin: Coenzyme metabolism > iron-sulfur cluster assembly machinery > mitochondrial ISC system
Child terms with annotated genes: Coenzyme metabolism > iron-sulfur cluster assembly machinery > mitochondrial ISC system > transfer phase > scaffold protein (ISC-A) (2); Coenzyme metabolism > iron-sulfur cluster assembly machinery > mitochondrial ISC system > transfer phase > scaffold protein (NFU4/5) (1); Coenzyme metabolism > iron-sulfur cluster assembly machinery > mitochondrial ISC system > transfer phase > assembly factor (IBA57) (1); Coenzyme metabolism > iron-sulfur cluster assembly machinery > mitochondrial ISC system > transfer phase > chaperone (HSCA) (3); Coenzyme metabolism > iron-sulfur cluster assembly machinery > mitochondrial ISC system > transfer phase > chaperone (HSCB) (2)

Coenzyme metabolism > iron-sulfur cluster assembly machinery > mitochondrial ISC system > transfer phase > scaffold protein (ISC-A) (2):
Peaxi162Scf00173g00216 Peaxi162Scf00290g00816

Coenzyme metabolism > iron-sulfur cluster assembly machinery > mitochondrial ISC system > transfer phase > scaffold protein (NFU4/5) (1):
Peaxi162Scf00173g00068

Coenzyme metabolism > iron-sulfur cluster assembly machinery > mitochondrial ISC system > transfer phase > assembly factor (IBA57) (1):
Peaxi162Scf00271g00023

Coenzyme metabolism > iron-sulfur cluster assembly machinery > mitochondrial ISC system > transfer phase > chaperone (HSCA) (3):
Peaxi162Scf00003g03027, Peaxi162Scf00016g03449, Peaxi162Scf00152g00729

Coenzyme metabolism > iron-sulfur cluster assembly machinery > mitochondrial ISC system > transfer phase > chaperone (HSCB) (2):
Peaxi162Scf00675g00610 Peaxi162Scf00675g00611
